Glycolate biosynthesis in Catenovulum maritimum

Class: Organic acid metabolism. Proteins placed by automatic annotation (unreviewed entries).

Sub-pathway: glycolate from 2-phosphoglycolate
Step 1 of 1: phosphoglycolate phosphatase (EC 3.1.3.18). Genes: XM47_00495 (A0A0J8GV39)
  2-phosphoglycolate + H2O = glycolate + phosphate [RHEA:14369]
